Organism: Flavivirga eckloniae ECD14, genome GCF_002886045.1 (Bacteroidota); 5 of 7 orthologous groups of one pathway present.

- PncA, Ureidoacrylate amidohydrolase (COG1335; EC 3.5.1.110): C1H87_RS04150 (WP_199769329.1, 181 aa)
- RidA, Enamine deaminase RidA (COG0251; EC 3.5.99.10): C1H87_RS01170 (WP_102754064.1, 152 aa), C1H87_RS02685 (WP_102754337.1, 129 aa), C1H87_RS06605 (WP_233783376.1, 147 aa), C1H87_RS17740 (WP_102757101.1, 185 aa), C1H87_RS22730 (WP_102758020.1, 126 aa)
- NfnB, Malonic semialdehyde reductase (COG0778; EC 1.1.1.298): C1H87_RS01880 (WP_102754194.1, 209 aa), C1H87_RS06225 (WP_317048189.1, 173 aa), C1H87_RS22195 (WP_102757923.1, 209 aa), C1H87_RS22350 (WP_102757951.1, 213 aa)
- YdfG, 3-hydroxy acid dehydrogenase (COG4221; 1.1.1.298;EC 1.1.1.381): C1H87_RS13365 (WP_102756295.1, 251 aa)
- RutF, NADH-flavin reductase (COG1853; EC 1.5.1.42): C1H87_RS14605 (WP_102756520.1, 289 aa)
Not found in this genome: SsuD (COG2141), UraA (COG2233)

Pathway or system: Pyrimidine degradation.
